# MPK4
Organism: Arabidopsis thaliana
Protein name: Mitogen-activated protein kinase 4

Receptors in cell-cell communication lists:
- ANX1 (Receptor-like protein kinase ANXUR1): listed by PlantPhoneDB; from orthologs
- ANX2 (Receptor-like protein kinase ANXUR2): listed by PlantPhoneDB; from orthologs
- AT2G21480: listed by PlantPhoneDB; from orthologs
- AT2G23200: listed by PlantPhoneDB; from orthologs
- AT2G39360: listed by PlantPhoneDB; from orthologs
- AT4G39110: listed by PlantPhoneDB; from orthologs
- AT5G24010: listed by PlantPhoneDB; from orthologs
- AT5G38990: listed by PlantPhoneDB; from orthologs
- AT5G39000: listed by PlantPhoneDB; from orthologs
- AT5G39020: listed by PlantPhoneDB; from orthologs
- AT5G39030: listed by PlantPhoneDB; from orthologs
- AT5G61350: listed by PlantPhoneDB; from orthologs
- FER (Receptor-like protein kinase FERONIA): listed by PlantPhoneDB; from orthologs
- HERK1 (Receptor-like protein kinase HERK 1): listed by PlantPhoneDB; from orthologs
- HERK2: listed by PlantPhoneDB; from orthologs
- THE1 (Receptor-like protein kinase THESEUS 1): listed by PlantPhoneDB; from orthologs